N-acetylneuraminate degradation in Acidomonas methanolica NBRC 104435

Class: Amino-sugar metabolism. Proteins placed by automatic annotation (unreviewed entries).

Sub-pathway: D-fructose 6-phosphate from N-acetylneuraminate
Step 5 of 5: glucosamine-6-phosphate deaminase (EC 3.5.99.6). Genes: nagB (Amme_057_028, A0A023D646)
  alpha-D-glucosamine 6-phosphate + H2O = beta-D-fructose 6-phosphate + NH4(+) [RHEA:12172]
